L-phenylalanine degradation in Trichoderma atroviride IMI 206040

Class: Amino-acid degradation. Proteins placed by automatic annotation (unreviewed entries).

Sub-pathway: acetoacetate and fumarate from L-phenylalanine
Step 6 of 6: fumarylacetoacetase (EC 3.7.1.2). Genes: TRIATDRAFT_200177 (G9P012)
  4-fumarylacetoacetate + H2O = acetoacetate + fumarate + H(+) [RHEA:10244]

Not placed at a step:
Other members. Genes: TRIATDRAFT_89911 (G9NSZ6), TRIATDRAFT_300384 (G9NZZ8), TRIATDRAFT_301553 (G9P7F3)
